Nid1
Organism: Rattus norvegicus (translated from human by orthology)
Identifier: F1LM84

Regulation collected from pathway and interaction resources:
- Mapk1 acts on Nid1 [SIGNOR, iPTMnet; PMID 22028470]
- A0A0G2JSI8 regulates transcription of Nid1 [HTRIdb; PMID 20610535]
- Foxp3 regulates transcription of Nid1 [HTRIdb; PMID 20554955]
- Myc (Myc proto-oncogene protein) induces transcription of Nid1 [DoRothEA-A, HOCOMOCO, HTRI, HTRIdb, RegNetwork, TRED, DoRothEA confidence A; PMID 12695333]
- Trim28 (Transcription intermediary factor 1-beta) regulates transcription of Nid1 [PAZAR; PMID 17542650]
- Binding partners, no direction known: A6IB94 [HINT, HPRD, SPIKE; PMID 33961781, 7500359, 11493006, 16713569]; Fbln1 [BioGRID, HINT, HPRD; PMID 9299350, 8354280, 9278415]; Hspg2 [HPRD, SPIKE; PMID 11493006, 11574465, 16713569]; Nid1 [HINT, HPRD; PMID 8354280, 9278415, 9299350]; Skil [HPRD, SPIKE; PMID 15231748]